A KEGG organism pathway
Organism: Rickettsia africae (Prokaryotes > Bacteria > Alphaproteobacteria > Rickettsia)
Genes are placed on KEGG's reference pathway by orthology. The organism may not use every step.

## Reaction sequence 1
1. Acetyl-[acyl-carrier protein] + Malonyl-[acyl-carrier protein] => Acetoacetyl-[acp]. Acetyl-[acyl-carrier protein] + Malonyl-[acyl-carrier protein] <=> Acetoacetyl-[acp] + CO2 + Acyl-carrier protein (R04355, EC 2.3.1.179). Catalysed by 3-oxoacyl-[acyl-carrier-protein] synthase II: fabF (RAF_ORF1080).
2. Acetoacetyl-[acp] <=> (3R)-3-Hydroxybutanoyl-[acyl-carrier protein]. (3R)-3-Hydroxybutanoyl-[acyl-carrier protein] + NADP+ <=> Acetoacetyl-[acp] + NADPH + H+ (R04533, EC 1.1.1.100). Catalysed by 3-oxoacyl-[acyl-carrier protein] reductase: fabG (RAF_ORF1078).
3. (3R)-3-Hydroxybutanoyl-[acyl-carrier protein] <=> But-2-enoyl-[acyl-carrier protein]. (3R)-3-Hydroxybutanoyl-[acyl-carrier protein] <=> But-2-enoyl-[acyl-carrier protein] + H2O (R04428, EC 4.2.1.59). Catalysed by 3-hydroxyacyl-[acyl-carrier-protein] dehydratase: fabZ (RAF_ORF0009).
4. But-2-enoyl-[acyl-carrier protein] <=> Butyryl-[acp]. Butyryl-[acp] + NAD+ <=> But-2-enoyl-[acyl-carrier protein] + NADH + H+ (R04429, EC 1.3.1.9). Catalysed by enoyl-[acyl-carrier protein] reductase I: fabI (RAF_ORF0462). Alternatively: Butyryl-[acp] + NADP+ <=> But-2-enoyl-[acyl-carrier protein] + NADPH + H+ (R04430, EC 1.3.1.10). Catalysed by enoyl-[acyl-carrier protein] reductase I: fabI.
5. Butyryl-[acp] + Malonyl-[acyl-carrier protein] => 3-Oxohexanoyl-[acp]. Butyryl-[acp] + Malonyl-[acyl-carrier protein] <=> 3-Oxohexanoyl-[acp] + CO2 + Acyl-carrier protein (R04952, EC 2.3.1.179). Catalysed by 3-oxoacyl-[acyl-carrier-protein] synthase II: fabF.
6. 3-Oxohexanoyl-[acp] <=> (3R)-3-Hydroxyhexanoyl-[acyl-carrier protein]. (3R)-3-Hydroxyhexanoyl-[acyl-carrier protein] + NADP+ <=> 3-Oxohexanoyl-[acp] + NADPH + H+ (R04953, EC 1.1.1.100). Catalysed by 3-oxoacyl-[acyl-carrier protein] reductase: fabG.
7. (3R)-3-Hydroxyhexanoyl-[acyl-carrier protein] <=> trans-Hex-2-enoyl-[acp]. (3R)-3-Hydroxyhexanoyl-[acyl-carrier protein] <=> trans-Hex-2-enoyl-[acp] + H2O (R04954, EC 4.2.1.59). Catalysed by 3-hydroxyacyl-[acyl-carrier-protein] dehydratase: fabZ.
8. trans-Hex-2-enoyl-[acp] <=> Hexanoyl-[acp]. Hexanoyl-[acp] + NAD+ <=> trans-Hex-2-enoyl-[acp] + NADH + H+ (R04955, EC 1.3.1.9). Catalysed by enoyl-[acyl-carrier protein] reductase I: fabI. Alternatively: Hexanoyl-[acp] + NADP+ <=> trans-Hex-2-enoyl-[acp] + NADPH + H+ (R04956, EC 1.3.1.10). Catalysed by enoyl-[acyl-carrier protein] reductase I: fabI.
9. Hexanoyl-[acp] + Malonyl-[acyl-carrier protein] => 3-Oxooctanoyl-[acp]. Hexanoyl-[acp] + Malonyl-[acyl-carrier protein] <=> 3-Oxooctanoyl-[acp] + CO2 + Acyl-carrier protein (R04957, EC 2.3.1.179). Catalysed by 3-oxoacyl-[acyl-carrier-protein] synthase II: fabF.
10. 3-Oxooctanoyl-[acp] <=> (3R)-3-Hydroxyoctanoyl-[acyl-carrier protein]. (3R)-3-Hydroxyoctanoyl-[acyl-carrier protein] + NADP+ <=> 3-Oxooctanoyl-[acp] + NADPH + H+ (R04536, EC 1.1.1.100). Catalysed by 3-oxoacyl-[acyl-carrier protein] reductase: fabG.
11. (3R)-3-Hydroxyoctanoyl-[acyl-carrier protein] <=> trans-Oct-2-enoyl-[acp]. (3R)-3-Hydroxyoctanoyl-[acyl-carrier protein] <=> trans-Oct-2-enoyl-[acp] + H2O (R04537, EC 4.2.1.59). Catalysed by 3-hydroxyacyl-[acyl-carrier-protein] dehydratase: fabZ.
12. trans-Oct-2-enoyl-[acp] <=> Octanoyl-[acp]. Octanoyl-[acp] + NAD+ <=> trans-Oct-2-enoyl-[acp] + NADH + H+ (R04958, EC 1.3.1.9). Catalysed by enoyl-[acyl-carrier protein] reductase I: fabI. Alternatively: Octanoyl-[acp] + NADP+ <=> trans-Oct-2-enoyl-[acp] + NADPH + H+ (R04959, EC 1.3.1.10). Catalysed by enoyl-[acyl-carrier protein] reductase I: fabI.
13. Octanoyl-[acp] + Malonyl-[acyl-carrier protein] => 3-Oxodecanoyl-[acp]. Octanoyl-[acp] + Malonyl-[acyl-carrier protein] <=> 3-Oxodecanoyl-[acp] + CO2 + Acyl-carrier protein (R04960, EC 2.3.1.179). Catalysed by 3-oxoacyl-[acyl-carrier-protein] synthase II: fabF.
14. 3-Oxodecanoyl-[acp] <=> (3R)-3-Hydroxydecanoyl-[acyl-carrier protein]. (3R)-3-Hydroxydecanoyl-[acyl-carrier protein] + NADP+ <=> 3-Oxodecanoyl-[acp] + NADPH (R04534, EC 1.1.1.100). Catalysed by 3-oxoacyl-[acyl-carrier protein] reductase: fabG.
15. (3R)-3-Hydroxydecanoyl-[acyl-carrier protein] <=> trans-Dec-2-enoyl-[acp]. (3R)-3-Hydroxydecanoyl-[acyl-carrier protein] <=> trans-Dec-2-enoyl-[acp] + H2O (R04535, EC 4.2.1.59). Catalysed by 3-hydroxyacyl-[acyl-carrier-protein] dehydratase: fabZ.
16. trans-Dec-2-enoyl-[acp] <=> Decanoyl-[acp]. Decanoyl-[acp] + NAD+ <=> trans-Dec-2-enoyl-[acp] + NADH + H+ (R04961, EC 1.3.1.9). Catalysed by enoyl-[acyl-carrier protein] reductase I: fabI. Alternatively: Decanoyl-[acp] + NADP+ <=> trans-Dec-2-enoyl-[acp] + NADPH + H+ (R04962, EC 1.3.1.10). Catalysed by enoyl-[acyl-carrier protein] reductase I: fabI.
17. Decanoyl-[acp] + Malonyl-[acyl-carrier protein] => 3-Oxododecanoyl-[acp]. Decanoyl-[acp] + Malonyl-[acyl-carrier protein] <=> 3-Oxododecanoyl-[acp] + CO2 + Acyl-carrier protein (R04963, EC 2.3.1.179). Catalysed by 3-oxoacyl-[acyl-carrier-protein] synthase II: fabF.
18. 3-Oxododecanoyl-[acp] <=> (3R)-3-Hydroxydodecanoyl-[acyl-carrier protein]. (3R)-3-Hydroxydodecanoyl-[acyl-carrier protein] + NADP+ <=> 3-Oxododecanoyl-[acp] + NADPH + H+ (R04964, EC 1.1.1.100). Catalysed by 3-oxoacyl-[acyl-carrier protein] reductase: fabG.
19. (3R)-3-Hydroxydodecanoyl-[acyl-carrier protein] <=> trans-Dodec-2-enoyl-[acp]. (3R)-3-Hydroxydodecanoyl-[acyl-carrier protein] <=> trans-Dodec-2-enoyl-[acp] + H2O (R04965, EC 4.2.1.59). Catalysed by 3-hydroxyacyl-[acyl-carrier-protein] dehydratase: fabZ.
20. trans-Dodec-2-enoyl-[acp] <=> Dodecanoyl-[acyl-carrier protein]. Dodecanoyl-[acyl-carrier protein] + NAD+ <=> trans-Dodec-2-enoyl-[acp] + NADH + H+ (R04724, EC 1.3.1.9). Catalysed by enoyl-[acyl-carrier protein] reductase I: fabI. Alternatively: Dodecanoyl-[acyl-carrier protein] + NADP+ <=> trans-Dodec-2-enoyl-[acp] + NADPH + H+ (R04725, EC 1.3.1.10). Catalysed by enoyl-[acyl-carrier protein] reductase I: fabI.
21. Dodecanoyl-[acyl-carrier protein] + Malonyl-[acyl-carrier protein] => 3-Oxotetradecanoyl-[acp]. Dodecanoyl-[acyl-carrier protein] + Malonyl-[acyl-carrier protein] <=> 3-Oxotetradecanoyl-[acp] + CO2 + Acyl-carrier protein (R04726, EC 2.3.1.179). Catalysed by 3-oxoacyl-[acyl-carrier-protein] synthase II: fabF.
22. 3-Oxotetradecanoyl-[acp] <=> (3R)-3-Hydroxytetradecanoyl-[acyl-carrier protein]. (3R)-3-Hydroxytetradecanoyl-[acyl-carrier protein] + NADP+ <=> 3-Oxotetradecanoyl-[acp] + NADPH + H+ (R04566, EC 1.1.1.100). Catalysed by 3-oxoacyl-[acyl-carrier protein] reductase: fabG.
23. (3R)-3-Hydroxytetradecanoyl-[acyl-carrier protein] <=> trans-Tetradec-2-enoyl-[acp]. (3R)-3-Hydroxytetradecanoyl-[acyl-carrier protein] <=> trans-Tetradec-2-enoyl-[acp] + H2O (R04568, EC 4.2.1.59). Catalysed by 3-hydroxyacyl-[acyl-carrier-protein] dehydratase: fabZ.
24. trans-Tetradec-2-enoyl-[acp] <=> Tetradecanoyl-[acp]. Tetradecanoyl-[acp] + NAD+ <=> trans-Tetradec-2-enoyl-[acp] + NADH + H+ (R04966, EC 1.3.1.9). Catalysed by enoyl-[acyl-carrier protein] reductase I: fabI. Alternatively: Tetradecanoyl-[acp] + NADP+ <=> trans-Tetradec-2-enoyl-[acp] + NADPH + H+ (R04967, EC 1.3.1.10). Catalysed by enoyl-[acyl-carrier protein] reductase I: fabI.
25. Tetradecanoyl-[acp] + Malonyl-[acyl-carrier protein] => 3-Oxohexadecanoyl-[acp]. Tetradecanoyl-[acp] + Malonyl-[acyl-carrier protein] <=> 3-Oxohexadecanoyl-[acp] + CO2 + Acyl-carrier protein (R04968, EC 2.3.1.179). Catalysed by 3-oxoacyl-[acyl-carrier-protein] synthase II: fabF.
26. 3-Oxohexadecanoyl-[acp] <=> (3R)-3-Hydroxypalmitoyl-[acyl-carrier protein]. (3R)-3-Hydroxypalmitoyl-[acyl-carrier protein] + NADP+ <=> 3-Oxohexadecanoyl-[acp] + NADPH + H+ (R04543, EC 1.1.1.100). Catalysed by 3-oxoacyl-[acyl-carrier protein] reductase: fabG.
27. (3R)-3-Hydroxypalmitoyl-[acyl-carrier protein] <=> trans-Hexadec-2-enoyl-[acp]. (3R)-3-Hydroxypalmitoyl-[acyl-carrier protein] <=> trans-Hexadec-2-enoyl-[acp] + H2O (R04544, EC 4.2.1.59). Catalysed by 3-hydroxyacyl-[acyl-carrier-protein] dehydratase: fabZ.
28. trans-Hexadec-2-enoyl-[acp] <=> Hexadecanoyl-[acp]. Hexadecanoyl-[acp] + NAD+ <=> trans-Hexadec-2-enoyl-[acp] + NADH + H+ (R04969, EC 1.3.1.9). Catalysed by enoyl-[acyl-carrier protein] reductase I: fabI. Alternatively: Hexadecanoyl-[acp] + NADP+ <=> trans-Hexadec-2-enoyl-[acp] + NADPH + H+ (R04970, EC 1.3.1.10). Catalysed by enoyl-[acyl-carrier protein] reductase I: fabI.

## Reaction sequence 2 (genes listed for only part of it)
1. Acetyl-CoA <=> Malonyl-CoA. Reaction R00742. No gene is listed for this step.
2. Malonyl-CoA => Malonyl-[acyl-carrier protein]. Malonyl-CoA + Acyl-carrier protein <=> CoA + Malonyl-[acyl-carrier protein] (R01626, EC 2.3.1.39). Catalysed by [acyl-carrier-protein] S-malonyltransferase: fabD (RAF_ORF1024).
3. From the substrate of step 1: Acetyl-CoA => Acetyl-[acyl-carrier protein]. Reaction R01624. No gene is listed for this step.
4. Acetyl-[acyl-carrier protein] + Malonyl-[acyl-carrier protein] => Acetoacetyl-[acp]. Reaction R04355 (fabF), as in step 1 of reaction sequence 1.
* Alternative to steps 3-4: Acetyl-CoA + Malonyl-[acyl-carrier protein] => Acetoacetyl-[acp]. Acetyl-CoA + Malonyl-[acyl-carrier protein] <=> Acetoacetyl-[acp] + CoA + CO2 (R10707, EC 2.3.1.180). Catalysed by 3-oxoacyl-[acyl-carrier-protein] synthase III: fabH (RAF_ORF1093).

## Further reactions
* Acyl-[acyl-carrier protein] + Malonyl-[acyl-carrier protein] => 3-Oxoacyl-[acyl-carrier protein]. Acyl-[acyl-carrier protein] + Malonyl-[acyl-carrier protein] <=> 3-Oxoacyl-[acyl-carrier protein] + CO2 + Acyl-carrier protein (R02768, EC 2.3.1.179). Catalysed by 3-oxoacyl-[acyl-carrier-protein] synthase II: fabF.
* 3-Oxoacyl-[acyl-carrier protein] <=> (3R)-3-Hydroxyacyl-[acyl-carrier protein]. (3R)-3-Hydroxyacyl-[acyl-carrier protein] + NADP+ <=> 3-Oxoacyl-[acyl-carrier protein] + NADPH + H+ (R02767, EC 1.1.1.100). Catalysed by 3-oxoacyl-[acyl-carrier protein] reductase: fabG.
* (3R)-3-Hydroxyacyl-[acyl-carrier protein] <=> trans-2,3-Dehydroacyl-[acyl-carrier protein]. (3R)-3-Hydroxyacyl-[acyl-carrier protein] <=> trans-2,3-Dehydroacyl-[acyl-carrier protein] + H2O (R10208, EC 4.2.1.59). Catalysed by 3-hydroxyacyl-[acyl-carrier-protein] dehydratase: fabZ.
* trans-2,3-Dehydroacyl-[acyl-carrier protein] <=> Acyl-[acyl-carrier protein]. Acyl-[acyl-carrier protein] + NAD+ <=> trans-2,3-Dehydroacyl-[acyl-carrier protein] + NADH + H+ (R01403, EC 1.3.1.9). Catalysed by enoyl-[acyl-carrier protein] reductase I: fabI.
* trans-2,3-Dehydroacyl-[acyl-carrier protein] <=> Acyl-[acyl-carrier protein]. Acyl-[acyl-carrier protein] + NADP+ <=> trans-2,3-Dehydroacyl-[acyl-carrier protein] + NADPH + H+ (R01404, EC 1.3.1.10). Catalysed by enoyl-[acyl-carrier protein] reductase I: fabI.
* Hexadecanoyl-[acp] + Malonyl-[acyl-carrier protein] => 3-Oxostearoyl-[acp]. Hexadecanoyl-[acp] + Malonyl-[acyl-carrier protein] <=> 3-Oxostearoyl-[acp] + Acyl-carrier protein + CO2 (R07762, EC 2.3.1.179). Catalysed by 3-oxoacyl-[acyl-carrier-protein] synthase II: fabF.
* 3-Oxostearoyl-[acp] <=> (3R)-3-Hydroxyoctadecanoyl-[acyl-carrier protein]. 3-Oxostearoyl-[acp] + NADPH + H+ <=> (3R)-3-Hydroxyoctadecanoyl-[acyl-carrier protein] + NADP+ (R07763, EC 1.1.1.100). Catalysed by 3-oxoacyl-[acyl-carrier protein] reductase: fabG.
* (3R)-3-Hydroxyoctadecanoyl-[acyl-carrier protein] <=> (2E)-Octadecenoyl-[acp]. (3R)-3-Hydroxyoctadecanoyl-[acyl-carrier protein] <=> (2E)-Octadecenoyl-[acp] + H2O (R07764, EC 2.3.1.-, 4.2.1.-). Catalysed by 3-hydroxyacyl-[acyl-carrier-protein] dehydratase: fabZ.
* (2E)-Octadecenoyl-[acp] <=> Octadecanoyl-[acyl-carrier protein]. (2E)-Octadecenoyl-[acp] + NADH + H+ <=> Octadecanoyl-[acyl-carrier protein] + NAD+ (R07765, EC 1.3.1.9). Catalysed by enoyl-[acyl-carrier protein] reductase I: fabI.

## Other genes on the map
* acpP (RAF_ORF1079): Acyl carrier protein [K02078]

This pathway is Fatty acid biosynthesis - Rickettsia africae.
KEGG pathway raf00061
Class: Metabolism > Lipid metabolism

## Modules complete in this genome
* Fatty acid biosynthesis, elongation (M00083)
